Betaine biosynthesis via choline pathway in Gracilibacillus thailandensis

Class: Amine and polyamine biosynthesis. Proteins placed by automatic annotation (unreviewed entries).

Sub-pathway: betaine aldehyde from choline (cytochrome c reductase route)
Step 1 of 1: choline dehydrogenase (EC 1.1.99.1). Genes: betA (GH885_10620, A0A6N7QXD1)
  choline + A = betaine aldehyde + AH2 [RHEA:17433]
